Organism: Eoetvoesiella caeni. Proteins placed by automatic annotation (unreviewed entries).

Sub-pathway: prephenate from chorismate
Step 1 of 1: chorismate mutase (EC 5.4.99.5); prephenate dehydratase (EC 4.2.1.51). Genes: DFR37_101383 (A0A366HMS2)
  chorismate = prephenate [RHEA:13897]
  prephenate + H(+) = 3-phenylpyruvate + CO2 + H2O [RHEA:21648]

Pathway: prephenate biosynthesis (metabolic intermediate biosynthesis) in Eoetvoesiella caeni.
